MapMan bin: Protein biosynthesis > cytosolic ribosome > large subunit (LSU) > LSU processome component > pre-60S subunit nuclear export
Species: Cyanidioschyzon merolae
Database: MapMan bin assignment (Mercator4 X4, Ensembl Plants 39)
Identifier: 17.1.1.2.17
Parent bin: Protein biosynthesis > cytosolic ribosome > large subunit (LSU) > LSU processome component
Child terms with annotated genes: Protein biosynthesis > cytosolic ribosome > large subunit (LSU) > LSU processome component > pre-60S subunit nuclear export > NMD3 export factor (1)

Protein biosynthesis > cytosolic ribosome > large subunit (LSU) > LSU processome component > pre-60S subunit nuclear export > NMD3 export factor (1):
CYME_CMT194C
